Organism: Bacillus licheniformis DSM 13 = ATCC 14580. Proteins placed by automatic annotation (unreviewed entries).

Sub-pathway: (S)-tetrahydrodipicolinate from L-aspartate
Step 1 of 4: aspartate kinase (EC 2.7.2.4). Genes: lysC (BL00324, Q65GF1), dapG (BL01209, Q65JG8), yclM (BL01851, Q65NE6)
  L-aspartate + ATP = 4-phospho-L-aspartate + ADP [RHEA:23776]
Step 2 of 4: aspartate-semialdehyde dehydrogenase (EC 1.2.1.11). Genes: asd (BL01210, Q65JG9)
  L-aspartate 4-semialdehyde + phosphate + NADP(+) = 4-phospho-L-aspartate + NADPH + H(+) [RHEA:24284]
Step 3 of 4: 4-hydroxy-tetrahydrodipicolinate synthase (EC 4.3.3.7). Genes: BL03431 (Q65EJ2), dapA (BL00719, Q65F34), dapA (BL01208, Q65JG7)
  L-aspartate 4-semialdehyde + pyruvate = (2S,4S)-4-hydroxy-2,3,4,5-tetrahydrodipicolinate + H2O + H(+) [RHEA:34171]

Sub-pathway: L-lysine from DL-2,6-diaminopimelate
Step 1 of 1: diaminopimelate decarboxylase (EC 4.1.1.20). Genes: lysA (BL03275, Q65HV3)
  meso-2,6-diaminopimelate + H(+) = L-lysine + CO2 [RHEA:15101]

Pathway: L-lysine biosynthesis via DAP pathway (amino-acid biosynthesis) in Bacillus licheniformis DSM 13 = ATCC 14580.
